A KEGG organism pathway
Organism: Weissella viridescens (Prokaryotes > Bacteria > Bacilli > Weissella)
Derived from the reference map by orthology, which does not show that the pathway is active here.

[Reactions]
* (S)-1-Pyrroline-5-carboxylate <=> L-Proline. L-Proline + NADP+ <=> (S)-1-Pyrroline-5-carboxylate + NADPH + H+ (R01251, EC 1.5.1.2). Catalysed by pyrroline-5-carboxylate reductase: proC (IE337_02700), proC (IE337_04935), IE337_06895.
* (S)-1-Pyrroline-5-carboxylate <=> L-Proline. L-Proline + NAD+ <=> (S)-1-Pyrroline-5-carboxylate + NADH + H+ (R01248, EC 1.5.1.2). Catalysed by pyrroline-5-carboxylate reductase: proC, IE337_06895.
* Putrescine => N-Acetylputrescine. Acetyl-CoA + Putrescine <=> CoA + N-Acetylputrescine (R01154, EC 2.3.1.57). Catalysed by diamine N-acetyltransferase: IE337_03620.
* L-1-Pyrroline-3-hydroxy-5-carboxylate => Hydroxyproline. Hydroxyproline + NAD+ <=> L-1-Pyrroline-3-hydroxy-5-carboxylate + NADH + H+ (R03291, EC 1.5.1.2). Catalysed by pyrroline-5-carboxylate reductase: proC, IE337_06895.
* L-1-Pyrroline-3-hydroxy-5-carboxylate => Hydroxyproline. Hydroxyproline + NADP+ <=> L-1-Pyrroline-3-hydroxy-5-carboxylate + NADPH + H+ (R03293, EC 1.5.1.2). Catalysed by pyrroline-5-carboxylate reductase: proC, IE337_06895.

Name of this pathway: Arginine and proline metabolism - Weissella viridescens
KEGG pathway wvr00330
Class: Metabolism > Amino acid metabolism
